One subsystem of phaeogem Pelvetia canaliculata, a genome-scale metabolic model of Pelvetia canaliculata: 6 reactions and 21 genes.

1. L-Isoleucine:2-oxoglutarate aminotransferase
   L-isoleucine + 2-oxoglutarate <=> L-glutamate + (3S)-3-methyl-2-oxopentanoate  (cytosol)
   Genes: (P_canaliculata_contig5_17668_1 and P_canaliculata_contig26_12260_1) or (P_canaliculata_contig186_9376_1) or (P_canaliculata_contig5083_17836_1) or (P_canaliculata_contig5083_17835_1 and P_canaliculata_contig5083_17836_1) or (P_canaliculata_contig2451_11720_1 and P_canaliculata_contig162_7649_1) or (P_canaliculata_contig162_7649_1) or (P_canaliculata_contig2451_11720_1) or (P_canaliculata_contig5083_17835_1) or (P_canaliculata_contig123284_3056_1) or (P_canaliculata_contig12422_3167_1)

2. RXN-15121
   (2Z)-2-aminobut-2-enoate => 2-iminobutanoate  (cytosol)

3. RXN-15123
   2-iminobutanoate + H2O + H+ => 2-oxobutanoate + ammonium  (cytosol)
   Genes: (P_canaliculata_contig46897_17159_1 and P_canaliculata_contig10221_352_1) or (P_canaliculata_contig134353_4412_1) or (P_canaliculata_contig10190_279_1)

4. 2-aceto-2-hydroxy-butyrate synthase
   H+ + pyruvate + 2-oxobutanoate => (S)-2-aceto-2-hydroxybutanoate + CO2  (cytosol)
   Genes: (P_canaliculata_contig19851_9950_1) or (P_canaliculata_contig24955_11888_1) or (P_canaliculata_contig413_16044_1)

5. ketol-acid reductoisomerase (2-Acetolactate)
   H+ + (S)-2-aceto-2-hydroxybutanoate + NADPH => (R)-2,3-dihydroxy-3-methylpentanoate + NADP+  (cytosol)
   Genes: (P_canaliculata_contig8872_22731_1) or (P_canaliculata_contig116_2057_1) or (P_canaliculata_contig328_14187_1) or (P_canaliculata_contig8872_22731_1 and P_canaliculata_contig328_14187_1)

6. 2,3-Dihydroxy-3-methylvalerate dehydratase
   (R)-2,3-dihydroxy-3-methylpentanoate => (3S)-3-methyl-2-oxopentanoate + H2O  (cytosol)
   Genes: P_canaliculata_contig123_3019_1 and P_canaliculata_contig4286_16370_1

Subsystem: L-isoleucine biosynthesis I (from threonine)